A KEGG organism pathway
Organism: Muriicola soli (Prokaryotes > Bacteria > Bacteroidota > Muriicola)
Projected from a reference pathway through KEGG orthologs, so not all of it need apply to this organism.

Reactions:
* Daidzin => Daidzein. Daidzin + H2O <=> Daidzein + beta-D-Glucose (R13051, EC 3.2.1.21). Catalysed by beta-glucosidase: EQY75_07710, EQY75_09440.
* Genistin => Genistein. Genistin + H2O <=> Genistein + beta-D-Glucose (R13052, EC 3.2.1.21). Catalysed by beta-glucosidase: EQY75_07710, EQY75_09440.
* Isoquercitrin => Quercetin. Isoquercitrin + H2O <=> Quercetin + beta-D-Glucose (R13065, EC 3.2.1.21). Catalysed by beta-glucosidase: EQY75_07710, EQY75_09440.
* Naringenin 7-O-beta-D-glucoside => Naringenin. Naringenin 7-O-beta-D-glucoside + H2O <=> Naringenin + beta-D-Glucose (R13081, EC 3.2.1.21). Catalysed by beta-glucosidase: EQY75_07710, EQY75_09440.

The pathway described above: Degradation of flavonoids - Muriicola soli
KEGG pathway mur00946
Class: Metabolism > Biosynthesis of other secondary metabolites
